EMBL GEMs Mycobacterium palustre DSM 44572: Glyoxylate Metabolism
Organism: Mycobacterium palustre DSM 44572
3 reactions and 3 genes.
The model file names no subsystems; reactions are grouped by the subsystem or pathway that their identifiers have in BiGG, VMH, KEGG or MetaCyc, so a group may be only a fragment of its pathway.

reaction | equation | compartment | EC | gene rule | PMID
GLXCL: Glyoxalate carboligase | 2 Glyoxylate + H+ => 2-Hydroxy-3-oxopropanoate + CO2 | cytosol | 4.1.1.47 | WP_085078014.1 | -
GLYCK: Glycerate kinase | ATP + (R)-Glycerate => 3-Phospho-D-glycerate + ADP + H+ | cytosol | 2.7.1.31 | WP_085077967.1 or WP_085078019.1 | -
OXACOAL | ATP + CoA + Oxalate => AMP + Oxalyl-CoA + Diphosphate | cytosol | 6.2.1.8 | - | -